AGORA2 Lactobacillus panis DSM 6035: Glycerophospholipid metabolism (part 2 of 2)
Organism: Lactobacillus panis DSM 6035
164 reactions and 17 genes.
Reactions are grouped by the subsystem they have in other AGORA2 strains.

86. anteisoheptadecanoyl-UDP-glucosyltransferase (diglucosyl)
   Monoglucosyl-1,2 dianteisoheptadecanoylglycerol + UDPglucose <-> Diglucosyl-1,2 dianteisoheptadecanoylglycerol + H+ + UDP  (cytoplasm)
   MetaNetX MNXR80520

87. anteisoheptadecanoyl-Diacylglycerol kinase, EC 2.7.1.107
   1,2-Dianteisoheptadecanoyl-sn-glycerol + ATP -> ADP + H+ + 1,2-dianteisoheptadecanoyl-sn-glycerol 3-phosphate (14-methyl-hexadecanoyl, anteiso-C17)  (cytoplasm)
   Genes: FD32_RS08965
   MetaNetX MNXR28711

88. isotetradecanoyl-glycerol-3-phosphate O-acyltransferase, EC 2.3.1.15
   Glycerol 3-phosphate + H+ + fa1coa,Iso-C14:0 CoA Isotetradecanoyl-CoA -> 1-isotetradecanoyl-sn-glycerol 3-phosphate (12-methyl-tridecanoyl, iso-C14) + CoA  (cytoplasm)
   Genes: FD32_RS00930 and FD32_RS08740
   MetaNetX MNXR28664

89. isotetradecanoyl-1-acylglycerol-3-phosphate O-acyltransferase, EC 2.3.1.51
   1-isotetradecanoyl-sn-glycerol 3-phosphate (12-methyl-tridecanoyl, iso-C14) + fa1coa,Iso-C14:0 CoA Isotetradecanoyl-CoA -> CoA + H+ + 1,2-diisotetradecanoyl-sn-glycerol 3-phosphate (12-methyl-tridecanoyl, iso-C14)  (cytoplasm)
   Genes: FD32_RS08360
   MetaNetX MNXR28673

90. isotetradecanoyl-phosphatidate cytidylyltransferase, EC 2.7.7.41
   CTP + H+ + 1,2-diisotetradecanoyl-sn-glycerol 3-phosphate (12-methyl-tridecanoyl, iso-C14) -> CDP-1,2-diisotetradecanoylglycerol (12-methyl-tridecanoyl, iso-C14) + Diphosphate  (cytoplasm)
   Genes: FD32_RS08400
   MetaNetX MNXR80503

91. isotetradecanoyl-CDPdiacylglycerolsn-glycerol-3-phosphate 3-phosphatidyltransferase, EC 2.7.8.5
   CDP-1,2-diisotetradecanoylglycerol (12-methyl-tridecanoyl, iso-C14) + Glycerol 3-phosphate -> CMP + H+ + Phosphatidylglycerophosphate (12-methyltridecanoyl, iso-C14)  (cytoplasm)
   Genes: FD32_RS05425
   MetaNetX MNXR28718

92. isotetradecanoyl-Phosphatidylglycerophosphate phosphohydrolase, EC 3.1.3.27
   H2O + Phosphatidylglycerophosphate (12-methyltridecanoyl, iso-C14) -> Phosphatidylglycerol (12-methyltridecanoyl, iso-C14) + phosphate  (cytoplasm)
   Genes: FD32_RS04740
   MetaNetX MNXR28724

93. isopentadecanoyl-glycerol-3-phosphate O-acyltransferase, EC 2.3.1.15
   Glycerol 3-phosphate + H+ + fa3coa,Iso-C15:0 CoA Isopentadecanoyl-CoA -> 1-isopentadecanoyl-sn-glycerol 3-phosphate (13-methyl-tetradecanoyl, iso-C15) + CoA  (cytoplasm)
   Genes: FD32_RS00930 and FD32_RS08740
   MetaNetX MNXR28665

94. isopentadecanoyl-1-acylglycerol-3-phosphate O-acyltransferase, EC 2.3.1.51
   1-isopentadecanoyl-sn-glycerol 3-phosphate (13-methyl-tetradecanoyl, iso-C15) + fa3coa,Iso-C15:0 CoA Isopentadecanoyl-CoA -> CoA + H+ + 1,2-diisopentadecanoyl-sn-glycerol 3-phosphate (13-methyl-tetradecanoyl, iso-C15)  (cytoplasm)
   Genes: FD32_RS08360
   MetaNetX MNXR28674

95. isopentadecanoyl-phosphatidate cytidylyltransferase, EC 2.7.7.41
   CTP + H+ + 1,2-diisopentadecanoyl-sn-glycerol 3-phosphate (13-methyl-tetradecanoyl, iso-C15) -> CDP-1,2-diisopentadecanoylglycerol (13-methyl-tetradecanoyl, iso-C15) + Diphosphate  (cytoplasm)
   Genes: FD32_RS08400
   MetaNetX MNXR80504

96. isopentadecanoyl-CDPdiacylglycerolsn-glycerol-3-phosphate 3-phosphatidyltransferase, EC 2.7.8.5
   CDP-1,2-diisopentadecanoylglycerol (13-methyl-tetradecanoyl, iso-C15) + Glycerol 3-phosphate -> CMP + H+ + Phosphatidylglycerophosphate (13-methyltetradecanoyl, iso-C15)  (cytoplasm)
   Genes: FD32_RS05425
   MetaNetX MNXR28719

97. isopentadecanoyl-Phosphatidylglycerophosphate phosphohydrolase, EC 3.1.3.27
   H2O + Phosphatidylglycerophosphate (13-methyltetradecanoyl, iso-C15) -> Phosphatidylglycerol (13-methyltetradecanoyl, iso-C15) + phosphate  (cytoplasm)
   Genes: FD32_RS04740
   MetaNetX MNXR28725

98. isohexadecanoyl-glycerol-3-phosphate O-acyltransferase, EC 2.3.1.15
   Glycerol 3-phosphate + H+ + fa6coa,Iso-C16:0 CoA Isohexadecanoyl-CoA -> 1-isohexadecanoyl-sn-glycerol 3-phosphate (14-methyl-pentadecanoyl, iso-C16) + CoA  (cytoplasm)
   Genes: FD32_RS08740 and FD32_RS00930
   MetaNetX MNXR28667

99. isohexadecanoyl-1-acylglycerol-3-phosphate O-acyltransferase, EC 2.3.1.51
   1-isohexadecanoyl-sn-glycerol 3-phosphate (14-methyl-pentadecanoyl, iso-C16) + fa6coa,Iso-C16:0 CoA Isohexadecanoyl-CoA -> CoA + H+ + 1,2-diisohexadecanoyl-sn-glycerol 3-phosphate (14-methyl-pentadecanoyl, iso-C16)  (cytoplasm)
   Genes: FD32_RS08360
   MetaNetX MNXR28676

100. isohexadecanoyl-phosphatidate cytidylyltransferase, EC 2.7.7.41
   CTP + H+ + 1,2-diisohexadecanoyl-sn-glycerol 3-phosphate (14-methyl-pentadecanoyl, iso-C16) -> CDP-1,2-diisohexadecanoylglycerol (14-methyl-pentadecanoyl, iso-C16) + Diphosphate  (cytoplasm)
   Genes: FD32_RS08400
   MetaNetX MNXR80506

101. isohexadecanoyl-CDPdiacylglycerolsn-glycerol-3-phosphate 3-phosphatidyltransferase, EC 2.7.8.5
   CDP-1,2-diisohexadecanoylglycerol (14-methyl-pentadecanoyl, iso-C16) + Glycerol 3-phosphate -> CMP + H+ + Phosphatidylglycerophosphate (14-methylpentadecanoyl, iso-C16)  (cytoplasm)
   Genes: FD32_RS05425
   MetaNetX MNXR28721

102. isohexadecanoyl-Phosphatidylglycerophosphate phosphohydrolase, EC 3.1.3.27
   H2O + Phosphatidylglycerophosphate (14-methylpentadecanoyl, iso-C16) -> Phosphatidylglycerol (14-methylpentadecanoyl, iso-C16) + phosphate  (cytoplasm)
   Genes: FD32_RS04740
   MetaNetX MNXR28727

103. isoheptadecanoyl-glycerol-3-phosphate O-acyltransferase, EC 2.3.1.15
   Glycerol 3-phosphate + fa11coa, Iso-C17:0 CoA Isoheptadecanoyl-CoA -> 1-isoheptadecanoyl-sn-glycerol 3-phosphate (15-methyl-hexadecanoyl, iso-C17) + CoA  (cytoplasm)
   Genes: FD32_RS00930 and FD32_RS08740
   MetaNetX MNXR28662

104. isoheptadecanoyl-1-acylglycerol-3-phosphate O-acyltransferase, EC 2.3.1.51
   1-isoheptadecanoyl-sn-glycerol 3-phosphate (15-methyl-hexadecanoyl, iso-C17) + fa11coa, Iso-C17:0 CoA Isoheptadecanoyl-CoA -> CoA + 1,2-diisoheptadecanoyl-sn-glycerol 3-phosphate (15-methyl-hexadecanoyl, iso-C17)  (cytoplasm)
   Genes: FD32_RS08360
   MetaNetX MNXR28672

105. isoheptadecanoyl-phosphatidate cytidylyltransferase, EC 2.7.7.41
   CTP + H+ + 1,2-diisoheptadecanoyl-sn-glycerol 3-phosphate (15-methyl-hexadecanoyl, iso-C17) -> CDP-1,2-diisoheptadecanoylglycerol (15-methyl-hexadecanoyl, iso-C17) + Diphosphate  (cytoplasm)
   Genes: FD32_RS08400
   MetaNetX MNXR80501

106. isoheptadecanoyl-CDPdiacylglycerolsn-glycerol-3-phosphate 3-phosphatidyltransferase, EC 2.7.8.5
   CDP-1,2-diisoheptadecanoylglycerol (15-methyl-hexadecanoyl, iso-C17) + Glycerol 3-phosphate -> CMP + H+ + Phosphatidylglycerophosphate (15-methyl-hexadecanoyl, iso-C17)  (cytoplasm)
   Genes: FD32_RS05425
   MetaNetX MNXR28716

107. isoheptadecanoyl-Phosphatidylglycerophosphate phosphohydrolase, EC 3.1.3.27
   H2O + Phosphatidylglycerophosphate (15-methyl-hexadecanoyl, iso-C17) -> Phosphatidylglycerol (15-methyl-hexadecanoyl, iso-C17) + phosphate  (cytoplasm)
   Genes: FD32_RS04740
   MetaNetX MNXR28722

108. isoheptadecanoyl-CDPdiacylglycerol-serine O-phosphatidyltransferase, EC 2.7.8.8
   CDP-1,2-diisoheptadecanoylglycerol (15-methyl-hexadecanoyl, iso-C17) + L-serine -> CMP + H+ + Phosphatidylserine (15-methyl-hexadecanoyl, iso-C17)  (cytoplasm)
   MetaNetX MNXR28683

109. isoheptadecanoyl-phosphatidylserine decarboxylase, EC 4.1.1.65
   H+ + Phosphatidylserine (15-methyl-hexadecanoyl, iso-C17) -> CO2 + Phosphatidylethanolamine (15-methyl-hexadecanoyl, iso-C17)  (cytoplasm)
   MetaNetX MNXR28689

110. isoheptadecanoyl-phosphatidic acid phosphatase, EC 3.1.3.4
   H2O + 1,2-diisoheptadecanoyl-sn-glycerol 3-phosphate (15-methyl-hexadecanoyl, iso-C17) -> 1,2-Diisoheptadecanoyl-sn-glycerol + phosphate  (cytoplasm)
   MetaNetX MNXR28695

111. isoheptadecanoyl-Diacylglycerol kinase, EC 2.7.1.107
   1,2-Diisoheptadecanoyl-sn-glycerol + ATP -> ADP + H+ + 1,2-diisoheptadecanoyl-sn-glycerol 3-phosphate (15-methyl-hexadecanoyl, iso-C17)  (cytoplasm)
   Genes: FD32_RS08965
   MetaNetX MNXR28710

112. glycerol-3-phosphate cytidylyltransferase, EC 2.7.7.39
   CTP + Glycerol 3-phosphate + H+ -> CDPglycerol + Diphosphate  (cytoplasm)
   MetaNetX MNXR99874

113. Glycerol-3-Phosphate Dehydrogenase (NAD), EC 1.1.1.94
   Glycerol 3-phosphate + NAD+ <-> Dihydroxyacetone phosphate + H+ + NADH  (cytoplasm)
   Genes: FD32_RS01685
   MetaNetX MNXR2438

114. glycerol-3-phosphate dehydrogenase (NADP), EC 1.1.1.94
   Glycerol 3-phosphate + NADP+ -> Dihydroxyacetone phosphate + H+ + NADPH  (cytoplasm)
   Genes: FD32_RS01685
   Rhea 11099; KEGG R00844; MetaNetX MNXR99877

115. apolipoprotein N acyl transferase, EC 2.3.1.-
   Acetyl-CoA + H2O + 2,3,4,5-Tetrahydrodipicolinate <-> N Acetyl L 2 amino 6 oxopimelate + CoA  (cytoplasm)
   Genes: FD32_RS09645
   MetaNetX MNXR7835

116. diacylglycerol kinase (n-C12:0), EC 2.7.1.107
   1,2-Diacyl-sn-glycerol (didodecanoyl, n-C12:0) + ATP -> ADP + H+ + 1,2-didodecanoyl-sn-glycerol 3-phosphate  (cytoplasm)
   Genes: FD32_RS08965
   MetaNetX MNXR94179

117. diacylglycerol kinase (n-C14:0), EC 2.7.1.107
   1,2-Diacyl-sn-glycerol (ditetradecanoyl, n-C14:0) + ATP -> ADP + H+ + 1,2-ditetradecanoyl-sn-glycerol 3-phosphate  (cytoplasm)
   Genes: FD32_RS08965
   MetaNetX MNXR94180

118. diacylglycerol kinase (n-C14:1), EC 2.7.1.107
   1,2-Diacyl-sn-glycerol (ditetradec-7-enoyl, n-C14:1) + ATP -> ADP + H+ + 1,2-ditetradec-7-enoyl-sn-glycerol 3-phosphate  (cytoplasm)
   Genes: FD32_RS08965
   MetaNetX MNXR94181

119. diacylglycerol kinase (n-C16:0), EC 2.7.1.107
   1,2-Diacyl-sn-glycerol (dihexadecanoyl, n-C16:0) + ATP -> ADP + H+ + 1,2-dihexadecanoyl-sn-glycerol 3-phosphate  (cytoplasm)
   Genes: FD32_RS08965
   MetaNetX MNXR82117

120. diacylglycerol kinase (n-C16:1), EC 2.7.1.107
   1,2-Diacyl-sn-glycerol (dihexadec-9-enoyl, n-C16:1) + ATP -> ADP + H+ + 1,2-dihexadec-9-enoyl-sn-glycerol 3-phosphate  (cytoplasm)
   Genes: FD32_RS08965
   MetaNetX MNXR94182

121. diacylglycerol kinase (n-C18:0), EC 2.7.1.107
   1,2-Diacyl-sn-glycerol (dioctadecanoyl, n-C18:0) + ATP -> ADP + H+ + 1,2-dioctadecanoyl-sn-glycerol 3-phosphate  (cytoplasm)
   Genes: FD32_RS08965
   MetaNetX MNXR94183

122. diacylglycerol kinase (n-C18:1), EC 2.7.1.107
   1,2-Diacyl-sn-glycerol (dioctadec-11-enoyl, n-C18:1) + ATP -> ADP + H+ + 1,2-dioctadec-11-enoyl-sn-glycerol 3-phosphate  (cytoplasm)
   Genes: FD32_RS08965
   MetaNetX MNXR94184

123. Glycerophosphodiester Phosphodiesterase (Glycerophosphocholine), EC 3.1.4.2, 3.1.4.46
   sn-Glycero-3-phosphocholine + H2O -> Choline + Glycerol 3-phosphate + H+  (cytoplasm)
   Genes: FD32_RS03440
   Rhea 16064; KEGG R01030; MetaNetX MNXR100410

124. anteisopentadecanoyl-Diacylglycerol kinase, EC 2.7.1.107
   1,2-Dianteisopentadecanoyl-sn-glycerol + ATP -> ADP + H+ + 1,2-dianteisopentadecanoyl-sn-glycerol 3-phosphate (12-methyl-tetradecanoyl, anteiso-C15)  (cytoplasm)
   Genes: FD32_RS08965
   MetaNetX MNXR28714

125. isohexadecanoyl-Diacylglycerol kinase, EC 2.7.1.107
   1,2-Diisohexadecanoyl-sn-glycerol + ATP -> ADP + H+ + 1,2-diisohexadecanoyl-sn-glycerol 3-phosphate (14-methyl-pentadecanoyl, iso-C16)  (cytoplasm)
   Genes: FD32_RS08965
   MetaNetX MNXR28715

126. isopentadecanoyl-Diacylglycerol kinase, EC 2.7.1.107
   1,2-Diisopentadecanoyl-sn-glycerol + ATP -> ADP + H+ + 1,2-diisopentadecanoyl-sn-glycerol 3-phosphate (13-methyl-tetradecanoyl, iso-C15)  (cytoplasm)
   Genes: FD32_RS08965
   MetaNetX MNXR28713

127. isotetradecanoyl-Diacylglycerol kinase, EC 2.7.1.107
   1,2-Diisotetradecanoyl-sn-glycerol + ATP -> ADP + H+ + 1,2-diisotetradecanoyl-sn-glycerol 3-phosphate (12-methyl-tridecanoyl, iso-C14)  (cytoplasm)
   Genes: FD32_RS08965
   MetaNetX MNXR28712

128. Lysophospholipase L1 (2-acylglycerophosphoethanolamine, n-C12:0), EC 3.1.1.5
   1-Acyl-sn-glycero-3-phosphoethanolamine (n-C12:0) + H2O -> laurate + sn-Glycero-3-phosphoethanolamine + H+  (cytoplasm)
   Genes: FD32_RS07520 or FD32_RS05995
   MetaNetX MNXR94194

129. Glycerophosphodiester phosphodiesterase (Glycerophosphoethanolamine), EC 3.1.4.46
   sn-Glycero-3-phosphoethanolamine + H2O -> Ethanolamine + Glycerol 3-phosphate + H+  (cytoplasm)
   Genes: FD32_RS03440
   MetaNetX MNXR2803

130. Lysophospholipase L1 (2-acylglycerophosphoethanolamine, n-C14:0), EC 3.1.1.5
   1-Acyl-sn-glycero-3-phosphoethanolamine (n-C14:0) + H2O -> sn-Glycero-3-phosphoethanolamine + H+ + tetradecanoate (n-C14:0)  (cytoplasm)
   Genes: FD32_RS07520 or FD32_RS05995
   MetaNetX MNXR3277

131. Lysophospholipase L1 (2-acylglycerophosphoethanolamine, n-C14:1), EC 3.1.1.5
   1-Acyl-sn-glycero-3-phosphoethanolamine (n-C14:1) + H2O -> sn-Glycero-3-phosphoethanolamine + H+ + tetradecenoate (n-C14:1)  (cytoplasm)
   Genes: FD32_RS07520 or FD32_RS05995
   MetaNetX MNXR94195

132. Lysophospholipase L1 (2-acylglycerophosphoethanolamine, n-C16:0), EC 3.1.1.5
   1-Acyl-sn-glycero-3-phosphoethanolamine (n-C16:0) + H2O -> sn-Glycero-3-phosphoethanolamine + H+ + Hexadecanoate (n-C16:0)  (cytoplasm)
   Genes: FD32_RS07520 or FD32_RS05995
   MetaNetX MNXR3279

133. Lysophospholipase L1 (2-acylglycerophosphoethanolamine, n-C16:1), EC 3.1.1.5
   1-Acyl-sn-glycero-3-phosphoethanolamine (n-C16:1) + H2O -> sn-Glycero-3-phosphoethanolamine + H+ + Hexadecenoate (n-C16:1)  (cytoplasm)
   Genes: FD32_RS07520 or FD32_RS05995
   MetaNetX MNXR94196

134. Lysophospholipase L1 (2-acylglycerophosphoethanolamine, n-C18:0), EC 3.1.1.5
   1-Acyl-sn-glycero-3-phosphoethanolamine (n-C18:0) + H2O -> sn-Glycero-3-phosphoethanolamine + H+ + octadecanoate (n-C18:0)  (cytoplasm)
   Genes: FD32_RS07520 or FD32_RS05995
   MetaNetX MNXR80382

135. Lysophospholipase L1 (2-acylglycerophosphoethanolamine, n-C18:1), EC 3.1.1.5
   1-Acyl-sn-glycero-3-phosphoethanolamine (n-C18:1) + H2O -> sn-Glycero-3-phosphoethanolamine + H+ + octadecenoate (n-C18:1)  (cytoplasm)
   Genes: FD32_RS07520 or FD32_RS05995
   MetaNetX MNXR80383

136. Lysophospholipase L1 (2-acylglycerophosphoglycerol, n-C12:0), EC 3.1.1.5
   1-Acyl-sn-glycero-3-phosphoglycerol (n-C12:0) + H2O -> laurate + Glycerophosphoglycerol + H+  (cytoplasm)
   Genes: FD32_RS07520 or FD32_RS05995
   MetaNetX MNXR94197

137. Glycerophosphodiester phosphodiesterase (Glycerophosphoglycerol), EC 3.1.4.46
   Glycerophosphoglycerol + H2O -> Glycerol 3-phosphate + Glycerol + H+  (cytoplasm)
   Genes: FD32_RS03440
   MetaNetX MNXR69183

138. Lysophospholipase L1 (2-acylglycerophosphoglycerol, n-C14:0), EC 3.1.1.5
   1-Acyl-sn-glycero-3-phosphoglycerol (n-C14:0) + H2O -> Glycerophosphoglycerol + H+ + tetradecanoate (n-C14:0)  (cytoplasm)
   Genes: FD32_RS07520 or FD32_RS05995
   MetaNetX MNXR94198

139. Lysophospholipase L1 (2-acylglycerophosphoglycerol, n-C14:1), EC 3.1.1.5
   1-Acyl-sn-glycero-3-phosphoglycerol (n-C14:1) + H2O -> Glycerophosphoglycerol + H+ + tetradecenoate (n-C14:1)  (cytoplasm)
   Genes: FD32_RS07520 or FD32_RS05995
   MetaNetX MNXR94199

140. Lysophospholipase L1 (2-acylglycerophosphoglycerol, n-C16:0), EC 3.1.1.5
   1-Acyl-sn-glycero-3-phosphoglycerol (n-C16:0) + H2O -> Glycerophosphoglycerol + H+ + Hexadecanoate (n-C16:0)  (cytoplasm)
   Genes: FD32_RS07520 or FD32_RS05995
   MetaNetX MNXR94200

141. Lysophospholipase L1 (2-acylglycerophosphoglycerol, n-C16:1), EC 3.1.1.5
   1-Acyl-sn-glycero-3-phosphoglycerol (n-C16:1) + H2O -> Glycerophosphoglycerol + H+ + Hexadecenoate (n-C16:1)  (cytoplasm)
   Genes: FD32_RS07520 or FD32_RS05995
   MetaNetX MNXR94201

142. Lysophospholipase L1 (2-acylglycerophosphoglycerol, n-C18:0), EC 3.1.1.5
   1-Acyl-sn-glycero-3-phosphoglycerol (n-C18:0) + H2O -> Glycerophosphoglycerol + H+ + octadecanoate (n-C18:0)  (cytoplasm)
   Genes: FD32_RS07520 or FD32_RS05995
   MetaNetX MNXR94202

143. Lysophospholipase L1 (2-acylglycerophosphoglycerol, n-C18:1), EC 3.1.1.5
   1-Acyl-sn-glycero-3-phosphoglycerol (n-C18:1) + H2O -> Glycerophosphoglycerol + H+ + octadecenoate (n-C18:1)  (cytoplasm)
   Genes: FD32_RS07520 or FD32_RS05995
   MetaNetX MNXR69346

144. Lysophospholipase L2 (2-acylglycerophosphotidate, n-C12:0), EC 3.1.1.5
   2-dodecanoyl-sn-glycerol 3-phosphate + H2O -> laurate + Glycerol 3-phosphate + 2 H+  (cytoplasm)
   Genes: FD32_RS07520 or FD32_RS05995
   MetaNetX MNXR69347

145. Lysophospholipase L2 (2-acylglycerophosphotidate, n-C14:0), EC 3.1.1.5
   2-tetradecanoyl-sn-glycerol 3-phosphate + H2O -> Glycerol 3-phosphate + 2 H+ + tetradecanoate (n-C14:0)  (cytoplasm)
   Genes: FD32_RS07520 or FD32_RS05995
   MetaNetX MNXR69348

146. Lysophospholipase L2 (2-acylglycerophosphotidate, n-C14:1), EC 3.1.1.5
   2-tetradec-7-enoyl-sn-glycerol 3-phosphate + H2O -> Glycerol 3-phosphate + 2 H+ + tetradecenoate (n-C14:1)  (cytoplasm)
   Genes: FD32_RS07520 or FD32_RS05995
   MetaNetX MNXR69349

147. Lysophospholipase L2 (2-acylglycerophosphotidate, n-C16:0), EC 3.1.1.5
   2-hexadecanoyl-sn-glycerol 3-phosphate + H2O -> Glycerol 3-phosphate + 2 H+ + Hexadecanoate (n-C16:0)  (cytoplasm)
   Genes: FD32_RS07520 or FD32_RS05995
   MetaNetX MNXR83224

148. Lysophospholipase L2 (2-acylglycerophosphotidate, n-C16:1), EC 3.1.1.5
   2-hexadec-9-enoyl-sn-glycerol 3-phosphate + H2O -> Glycerol 3-phosphate + 2 H+ + Hexadecenoate (n-C16:1)  (cytoplasm)
   Genes: FD32_RS07520 or FD32_RS05995
   MetaNetX MNXR80385

149. Lysophospholipase L2 (2-acylglycerophosphotidate, n-C18:0), EC 3.1.1.5
   2-octadecanoyl-sn-glycerol 3-phosphate + H2O -> Glycerol 3-phosphate + 2 H+ + octadecanoate (n-C18:0)  (cytoplasm)
   Genes: FD32_RS07520 or FD32_RS05995
   MetaNetX MNXR83225

150. Lysophospholipase L2 (2-acylglycerophosphotidate, n-C18:1), EC 3.1.1.5
   2-octadec-11-enoyl-sn-glycerol 3-phosphate + H2O -> Glycerol 3-phosphate + 2 H+ + octadecenoate (n-C18:1)  (cytoplasm)
   Genes: FD32_RS07520 or FD32_RS05995
   MetaNetX MNXR69352

151. Lysophospholipase L2 (2-acylglycerophosphoethanolamine, n-C12:0), EC 3.1.1.5
   2-Acyl-sn-glycero-3-phosphoethanolamine (n-C12:0) + H2O -> laurate + sn-Glycero-3-phosphoethanolamine + H+  (cytoplasm)
   Genes: FD32_RS07520 or FD32_RS05995
   MetaNetX MNXR94217

152. Lysophospholipase L2 (2-acylglycerophosphoethanolamine, n-C14:0), EC 3.1.1.5
   2-Acyl-sn-glycero-3-phosphoethanolamine (n-C14:0) + H2O -> sn-Glycero-3-phosphoethanolamine + H+ + tetradecanoate (n-C14:0)  (cytoplasm)
   Genes: FD32_RS07520 or FD32_RS05995
   MetaNetX MNXR3312

153. Lysophospholipase L2 (2-acylglycerophosphoethanolamine, n-C14:1), EC 3.1.1.5
   2-Acyl-sn-glycero-3-phosphoethanolamine (n-C14:1) + H2O -> sn-Glycero-3-phosphoethanolamine + H+ + tetradecenoate (n-C14:1)  (cytoplasm)
   Genes: FD32_RS07520 or FD32_RS05995
   MetaNetX MNXR94218

154. Lysophospholipase L2 (2-acylglycerophosphoethanolamine, n-C16:0), EC 3.1.1.5
   2-Acyl-sn-glycero-3-phosphoethanolamine (n-C16:0) + H2O -> sn-Glycero-3-phosphoethanolamine + H+ + Hexadecanoate (n-C16:0)  (cytoplasm)
   Genes: FD32_RS07520 or FD32_RS05995
   MetaNetX MNXR69370

155. Lysophospholipase L2 (2-acylglycerophosphoethanolamine, n-C16:1), EC 3.1.1.5
   2-Acyl-sn-glycero-3-phosphoethanolamine (n-C16:1) + H2O -> sn-Glycero-3-phosphoethanolamine + H+ + Hexadecenoate (n-C16:1)  (cytoplasm)
   Genes: FD32_RS07520 or FD32_RS05995
   MetaNetX MNXR94219

156. Lysophospholipase L2 (2-acylglycerophosphoethanolamine, n-C18:0), EC 3.1.1.5
   2-Acyl-sn-glycero-3-phosphoethanolamine (n-C18:0) + H2O -> sn-Glycero-3-phosphoethanolamine + H+ + octadecanoate (n-C18:0)  (cytoplasm)
   Genes: FD32_RS07520 or FD32_RS05995
   MetaNetX MNXR69371

157. Lysophospholipase L2 (2-acylglycerophosphoethanolamine, n-C18:1), EC 3.1.1.5
   2-Acyl-sn-glycero-3-phosphoethanolamine (n-C18:1) + H2O -> sn-Glycero-3-phosphoethanolamine + H+ + octadecenoate (n-C18:1)  (cytoplasm)
   Genes: FD32_RS07520 or FD32_RS05995
   MetaNetX MNXR94220

158. Lysophospholipase L2 (2-acylglycerophosphoglycerol, n-C12:0), EC 3.1.1.5
   2-Acyl-sn-glycero-3-phosphoglycerol (n-C12:0) + H2O -> laurate + Glycerophosphoglycerol + H+  (cytoplasm)
   Genes: FD32_RS07520 or FD32_RS05995
   MetaNetX MNXR94221

159. Lysophospholipase L2 (2-acylglycerophosphoglycerol, n-C14:0), EC 3.1.1.5
   2-Acyl-sn-glycero-3-phosphoglycerol (n-C14:0) + H2O -> Glycerophosphoglycerol + H+ + tetradecanoate (n-C14:0)  (cytoplasm)
   Genes: FD32_RS07520 or FD32_RS05995
   MetaNetX MNXR94222

160. Lysophospholipase L2 (2-acylglycerophosphoglycerol, n-C14:1), EC 3.1.1.5
   2-Acyl-sn-glycero-3-phosphoglycerol (n-C14:1) + H2O -> Glycerophosphoglycerol + H+ + tetradecenoate (n-C14:1)  (cytoplasm)
   Genes: FD32_RS07520 or FD32_RS05995
   MetaNetX MNXR94223

161. Lysophospholipase L2 (2-acylglycerophosphoglycerol, n-C16:0), EC 3.1.1.5
   2-Acyl-sn-glycero-3-phosphoglycerol (n-C16:0) + H2O -> Glycerophosphoglycerol + H+ + Hexadecanoate (n-C16:0)  (cytoplasm)
   Genes: FD32_RS07520 or FD32_RS05995
   MetaNetX MNXR94224

162. Lysophospholipase L2 (2-acylglycerophosphoglycerol, n-C16:1), EC 3.1.1.5
   2-Acyl-sn-glycero-3-phosphoglycerol (n-C16:1) + H2O -> Glycerophosphoglycerol + H+ + Hexadecenoate (n-C16:1)  (cytoplasm)
   Genes: FD32_RS07520 or FD32_RS05995
   MetaNetX MNXR94225

163. Lysophospholipase L2 (2-acylglycerophosphoglycerol, n-C18:0), EC 3.1.1.5
   2-Acyl-sn-glycero-3-phosphoglycerol (n-C18:0) + H2O -> Glycerophosphoglycerol + H+ + octadecanoate (n-C18:0)  (cytoplasm)
   Genes: FD32_RS07520 or FD32_RS05995
   MetaNetX MNXR94226

164. Lysophospholipase L2 (2-acylglycerophosphoglycerol, n-C18:1), EC 3.1.1.5
   2-Acyl-sn-glycero-3-phosphoglycerol (n-C18:1) + H2O -> Glycerophosphoglycerol + H+ + octadecenoate (n-C18:1)  (cytoplasm)
   Genes: FD32_RS07520 or FD32_RS05995
   MetaNetX MNXR94227